Organism: Hippocampus comes. Proteins placed by automatic annotation (unreviewed entries).

Other members. Genes: ENSHCOG00000004030.1 (A0A3Q2YZE7), ENSHCOG00000012495.1 (A0A3Q3DYA6)

Pathway: protein neddylation (protein modification) in Hippocampus comes.
